Organism: Hordeum vulgare
Source: MapMan bin assignment (PLAZA 5.0)

Genes assigned to this bin (11):
Horvu_MOREX_1H01G030300, Horvu_MOREX_1H01G271900, Horvu_MOREX_1H01G439800, Horvu_MOREX_3H01G262600, Horvu_MOREX_3H01G477600, Horvu_MOREX_3H01G599500, Horvu_MOREX_3H01G706400, Horvu_MOREX_4H01G330700, Horvu_MOREX_5H01G252700, Horvu_MOREX_5H01G660900, Horvu_MOREX_7H01G001900

MapMan bin: Protein homeostasis > ubiquitin-proteasome system > ubiquitin-fold protein conjugation > ubiquitin conjugation (ubiquitylation) > ubiquitin-ligase E3 activities > RING-domain E3 ligase activities > RING-H2-class ligase activities > BTL-subclass ligase
Identifier: 19.2.2.1.4.3.3.2
Parent bin: Protein homeostasis > ubiquitin-proteasome system > ubiquitin-fold protein conjugation > ubiquitin conjugation (ubiquitylation) > ubiquitin-ligase E3 activities > RING-domain E3 ligase activities > RING-H2-class ligase activities
